Pathway: Pinene, camphor and geraniol degradation - Paenarthrobacter sp. GOM3
KEGG pathway pago00907
Organism: Paenarthrobacter sp. GOM3 (Prokaryotes > Bacteria > Actinomycetota > Paenarthrobacter)
Derived from the reference map by orthology, which does not show that the pathway is active here.
Class: Metabolism > Metabolism of terpenoids and polyketides

Reactions
* 3-Hydroxy-3-(4-methylpent-3-en-1-yl)glutaryl-CoA => 7-Methyl-3-oxo-6-octenoyl-CoA. 3-Hydroxy-3-(4-methylpent-3-en-1-yl)glutaryl-CoA <=> 7-Methyl-3-oxo-6-octenoyl-CoA + Acetate (R08090, EC 4.1.3.4). Catalysed by hydroxymethylglutaryl-CoA lyase: IRJ34_20440.
* 7-Methyl-3-oxo-6-octenoyl-CoA => 5-Methylhex-4-enoyl-CoA. 7-Methyl-3-oxo-6-octenoyl-CoA + CoA <=> 5-Methylhex-4-enoyl-CoA + Acetyl-CoA (R08091, EC 2.3.1.16). Catalysed by acetyl-CoA acyltransferase: IRJ34_08995.
* (2E)-5-Methylhexa-2,4-dienoyl-CoA => 3-Hydroxy-5-methylhex-4-enoyl-CoA. (2E)-5-Methylhexa-2,4-dienoyl-CoA + H2O <=> 3-Hydroxy-5-methylhex-4-enoyl-CoA (R08093, EC 4.2.1.17). Catalysed by enoyl-CoA hydratase: IRJ34_02185.
* 5-Methyl-3-oxo-4-hexenoyl-CoA => 3-Methylcrotonyl-CoA. 5-Methyl-3-oxo-4-hexenoyl-CoA + CoA <=> 3-Methylcrotonyl-CoA + Acetyl-CoA (R08095, EC 2.3.1.16). Catalysed by acetyl-CoA acyltransferase: IRJ34_08995.
* cis-2-Methyl-5-isopropylhexa-2,5-dienoyl-CoA => 3-Hydroxy-2,6-dimethyl-5-methylene-heptanoyl-CoA. cis-2-Methyl-5-isopropylhexa-2,5-dienoyl-CoA + H2O <=> 3-Hydroxy-2,6-dimethyl-5-methylene-heptanoyl-CoA (R06411, EC 4.2.1.17). Catalysed by enoyl-CoA hydratase: IRJ34_02185.
* trans-2-Methyl-5-isopropylhexa-2,5-dienoyl-CoA => 3-Hydroxy-2,6-dimethyl-5-methylene-heptanoyl-CoA. trans-2-Methyl-5-isopropylhexa-2,5-dienoyl-CoA + H2O <=> 3-Hydroxy-2,6-dimethyl-5-methylene-heptanoyl-CoA (R06412, EC 4.2.1.17). Catalysed by enoyl-CoA hydratase: IRJ34_02185.
* Links (R)-(+)-Citronellal and Citronellate. (R)-(+)-Citronellal + NAD+ + H2O <=> Citronellate + NADH + H+ (R08087, EC 1.2.1.-). Catalysed by citronellol/citronellal dehydrogenase: IRJ34_06775.
* Links (S)-(-)-Citronellal and Citronellate. (S)-(-)-Citronellal + NAD+ + H2O <=> Citronellate + NADH + H+ (R08096, EC 1.2.1.-). Catalysed by citronellol/citronellal dehydrogenase: IRJ34_06775.
* Links beta-Citronellol and (R)-(+)-Citronellal. beta-Citronellol + NAD+ <=> (R)-(+)-Citronellal + NADH + H+ (R10125, EC 1.1.1.-). Catalysed by citronellol/citronellal dehydrogenase: IRJ34_06775.
* Links (-)-Citronellol and (S)-(-)-Citronellal. (-)-Citronellol + NAD+ <=> (S)-(-)-Citronellal + NADH + H+ (R10126, EC 1.1.1.-). Catalysed by citronellol/citronellal dehydrogenase: IRJ34_06775.
